Pathway: Thiamine metabolism - Qipengyuania citrea
KEGG pathway qci00730
Organism: Qipengyuania citrea (Prokaryotes > Bacteria > Alphaproteobacteria > Qipengyuania)
Projected from a reference pathway through KEGG orthologs, so not all of it need apply to this organism.
Class: Metabolism > Metabolism of cofactors and vitamins

Thiamine biosynthesis, prokaryotes, AIR (+ DXP/tyrosine) => TMP/TPP (module M00127, partly present)
Step 1: Sulfur-carrier protein => Adenylyl-[sulfur-carrier protein]. Reaction R07459. No gene is listed for this step.
Step 2: Adenylyl-[sulfur-carrier protein] => Thiocarboxy-[sulfur-carrier protein]. Reaction R07461. No gene is listed for this step.
Step 3: New starting compound: L-Tyrosine => Iminoglycine. Reaction R10246. No gene is listed for this step.
Step 4: 1-Deoxy-D-xylulose 5-phosphate + Iminoglycine + Thiocarboxy-[sulfur-carrier protein] => 2-[(2R,5Z)-2-Carboxy-4-methylthiazol-5(2H)-ylidene]ethyl phosphate. 1-Deoxy-D-xylulose 5-phosphate + Iminoglycine + Thiocarboxy-[sulfur-carrier protein] <=> 2-[(2R,5Z)-2-Carboxy-4-methylthiazol-5(2H)-ylidene]ethyl phosphate + Sulfur-carrier protein + 2 H2O (R10247, EC 2.8.1.10). Catalysed by thiazole synthase: NCF85_14900.
Step 5: 2-[(2R,5Z)-2-Carboxy-4-methylthiazol-5(2H)-ylidene]ethyl phosphate => 2-(2-Carboxy-4-methylthiazol-5-yl)ethyl phosphate. Reaction R09977. No gene is listed for this step.
Step 6: New starting compound: Aminoimidazole ribotide => 4-Amino-2-methyl-5-(phosphooxymethyl)pyrimidine. Aminoimidazole ribotide + S-Adenosyl-L-methionine <=> 4-Amino-2-methyl-5-(phosphooxymethyl)pyrimidine + 5'-Deoxyadenosine + L-Methionine + Formate + CO (R03472, EC 4.1.99.17). Catalysed by phosphomethylpyrimidine synthase: thiC (NCF85_00510).
Step 7: 4-Amino-2-methyl-5-(phosphooxymethyl)pyrimidine => 4-Amino-5-hydroxymethyl-2-methylpyrimidine diphosphate. ATP + 4-Amino-2-methyl-5-(phosphooxymethyl)pyrimidine <=> ADP + 4-Amino-5-hydroxymethyl-2-methylpyrimidine diphosphate (R04509, EC 2.7.4.7). Catalysed by hydroxymethylpyrimidine/phosphomethylpyrimidine kinase: thiD (NCF85_11760).
Step 8: 4-Amino-5-hydroxymethyl-2-methylpyrimidine diphosphate + 2-(2-Carboxy-4-methylthiazol-5-yl)ethyl phosphate => Thiamin monophosphate. 4-Amino-5-hydroxymethyl-2-methylpyrimidine diphosphate + 2-(2-Carboxy-4-methylthiazol-5-yl)ethyl phosphate <=> Thiamin monophosphate + Diphosphate + CO2 (R10712, EC 2.5.1.3). Catalysed by thiamine-phosphate pyrophosphorylase: thiE (NCF85_04960).
Step 9: Thiamin monophosphate => Thiamin diphosphate. ATP + Thiamin monophosphate <=> ADP + Thiamin diphosphate (R00617, EC 2.7.4.16). Catalysed by thiamine-monophosphate kinase: thiL (NCF85_03030).

Thiamine salvage pathway, HMP/HET => TMP (module M00899, partly present)
Step 1: 5-(2-Hydroxyethyl)-4-methylthiazole => 4-Methyl-5-(2-phosphooxyethyl)thiazole. Reaction R04448. No gene is listed for this step.
Step 2: New starting compound: 4-Amino-5-hydroxymethyl-2-methylpyrimidine => 4-Amino-2-methyl-5-(phosphooxymethyl)pyrimidine. ATP + 4-Amino-5-hydroxymethyl-2-methylpyrimidine <=> ADP + 4-Amino-2-methyl-5-(phosphooxymethyl)pyrimidine (R03471, EC 2.7.1.49). Catalysed by hydroxymethylpyrimidine/phosphomethylpyrimidine kinase: thiD.
Step 3: 4-Amino-2-methyl-5-(phosphooxymethyl)pyrimidine => 4-Amino-5-hydroxymethyl-2-methylpyrimidine diphosphate. Reaction R04509 (thiD), as in step 7 of module M00127.
Step 4: 4-Amino-5-hydroxymethyl-2-methylpyrimidine diphosphate + 4-Methyl-5-(2-phosphooxyethyl)thiazole => Thiamin monophosphate. 4-Amino-5-hydroxymethyl-2-methylpyrimidine diphosphate + 4-Methyl-5-(2-phosphooxyethyl)thiazole <=> Diphosphate + Thiamin monophosphate (R03223, EC 2.5.1.3). Catalysed by thiamine-phosphate pyrophosphorylase: thiE.

Further reactions
  Thiamin monophosphate => Thiamine. Thiamin monophosphate + H2O <=> Thiamine + Orthophosphate (R02135, EC 3.1.3.1). Catalysed by alkaline phosphatase: NCF85_15415.
  Thiamin diphosphate => Thiamin triphosphate. Thiamin diphosphate + ADP <=> Thiamin triphosphate + AMP (R11319, EC 2.7.4.3). Catalysed by adenylate kinase: NCF85_04075.
  D-Glyceraldehyde 3-phosphate + Pyruvate => 1-Deoxy-D-xylulose 5-phosphate. Pyruvate + D-Glyceraldehyde 3-phosphate <=> 1-Deoxy-D-xylulose 5-phosphate + CO2 (R05636, EC 2.2.1.7). Catalysed by 1-deoxy-D-xylulose-5-phosphate synthase: dxs (NCF85_16245).
  [Enzyme]-cysteine + L-Cysteine => [Enzyme]-S-sulfanylcysteine. [Enzyme]-cysteine + L-Cysteine <=> [Enzyme]-S-sulfanylcysteine + L-Alanine (R07460, EC 2.8.1.7). Catalysed by cysteine desulfurase: NCF85_02690, NCF85_02695, NCF85_12960.
